MapMan bin: Protein modification > glycosylation > O-linked glycosylation > serine/threonine O-linked glycosylation > O-fucosyltransferase (SPY)
Species: Avicennia marina
Database: MapMan bin assignment (PLAZA 5.0)
Identifier: 18.1.2.2.1
Parent bin: Protein modification > glycosylation > O-linked glycosylation > serine/threonine O-linked glycosylation

Genes assigned to this bin (1):
- MSTRG.19276
